Tetrahydrofolate interconversion in Mycobacteroides stephanolepidis

Class: One-carbon metabolism. Proteins placed by automatic annotation (unreviewed entries).

Member: glycine hydroxymethyltransferase (EC 2.1.2.1). Genes: glyA (MSTE_01204, A0A1Z4EUB6)
  (6R)-5,10-methylene-5,6,7,8-tetrahydrofolate + glycine + H2O = (6S)-5,6,7,8-tetrahydrofolate + L-serine [RHEA:15481]
Member: methylenetetrahydrofolate reductase (NADH) (EC 1.5.1.54); methylenetetrahydrofolate reductase [NAD(P)H] (EC 1.5.1.20). Genes: MSTE_01930 (A0A1Z4EW92)
  (6S)-5-methyl-5,6,7,8-tetrahydrofolate + NAD(+) = (6R)-5,10-methylene-5,6,7,8-tetrahydrofolate + NADH + H(+) [RHEA:19821]
Member: methenyltetrahydrofolate cyclohydrolase (EC 3.5.4.9); methylenetetrahydrofolate dehydrogenase (NADP(+)) (EC 1.5.1.5). Genes: folD (MSTE_03841, A0A1Z4F1S1)
  (6R)-5,10-methenyltetrahydrofolate + H2O = (6R)-10-formyltetrahydrofolate + H(+) [RHEA:23700]
  (6R)-5,10-methylene-5,6,7,8-tetrahydrofolate + NADP(+) = (6R)-5,10-methenyltetrahydrofolate + NADPH [RHEA:22812]
